O-Antigen nucleotide sugar biosynthesis - Sporosarcina ureilytica
KEGG pathway surl00541
Organism: Sporosarcina ureilytica (Prokaryotes > Bacteria > Bacilli > Sporosarcina)
Projected from a reference pathway through KEGG orthologs, so not all of it need apply to this organism.
Class: Metabolism > Glycan biosynthesis and metabolism

UDP-ManNAcA biosynthesis, UDP-GlcNAc => UDP-ManNAcA (module M01014, complete in this genome)
1) UDP-N-acetyl-alpha-D-glucosamine <=> UDP-N-acetyl-D-mannosamine (R00420, EC 5.1.3.14). Catalysed by UDP-N-acetylglucosamine 2-epimerase (non-hydrolysing): BI350_15610.
2) UDP-N-acetyl-D-mannosamine => UDP-N-acetyl-D-mannosaminouronate. UDP-N-acetyl-D-mannosamine + 2 NAD+ + H2O <=> UDP-N-acetyl-D-mannosaminouronate + 2 NADH + 2 H+ (R03317, EC 1.1.1.336). Catalysed by UDP-N-acetyl-D-mannosaminuronic acid dehydrogenase: BI350_15420.

UDP-ManNAc3NAcA biosynthesis, UDP-GlcNAc => UDP-ManNAc3NAcA (module M01035, partly present)
1) UDP-N-acetyl-alpha-D-glucosamine => UDP-N-acetyl-2-amino-2-deoxy-D-glucuronate. UDP-N-acetyl-alpha-D-glucosamine + 2 NAD+ + H2O <=> UDP-N-acetyl-2-amino-2-deoxy-D-glucuronate + 2 NADH + 2 H+ (R00421, EC 1.1.1.136). Catalysed by UDP-N-acetyl-D-glucosamine dehydrogenase: BI350_15370.
2) UDP-N-acetyl-2-amino-2-deoxy-D-glucuronate => UDP-2-acetamido-2-deoxy-alpha-D-ribo-hex-3-uluronate. UDP-N-acetyl-2-amino-2-deoxy-D-glucuronate + NAD+ <=> UDP-2-acetamido-2-deoxy-alpha-D-ribo-hex-3-uluronate + NADH + H+ (R10140, EC 1.1.1.335). Catalysed by UDP-N-acetyl-2-amino-2-deoxyglucuronate dehydrogenase: BI350_15375.
3) UDP-2-acetamido-2-deoxy-alpha-D-ribo-hex-3-uluronate => UDP-2-acetamido-3-amino-2,3-dideoxy-alpha-D-glucuronate. Reaction R10141. No gene is listed for this step.
4) UDP-2-acetamido-3-amino-2,3-dideoxy-alpha-D-glucuronate => UDP-2,3-diacetamido-2,3-dideoxy-alpha-D-glucuronate. Reaction R10100. No gene is listed for this step.
5) UDP-2,3-diacetamido-2,3-dideoxy-alpha-D-glucuronate <=> UDP-2,3-diacetamido-2,3-dideoxy-alpha-D-mannuronate (R09600, EC 5.1.3.23). Catalysed by UDP-GlcNAc3NAcA epimerase: BI350_15330.

Further reactions
- UDP-N-acetyl-alpha-D-glucosamine => UDP-2-acetamido-4-dehydro-2,6-dideoxyglucose. UDP-N-acetyl-alpha-D-glucosamine <=> UDP-2-acetamido-4-dehydro-2,6-dideoxyglucose + H2O (R10266, EC 4.2.1.135). Catalysed by UDP-N-acetylglucosamine 4,6-dehydratase: BI350_15380.
- N,N'-Diacetyllegionaminate => CMP-N,N'-diacetyllegionaminate. CTP + N,N'-Diacetyllegionaminate <=> CMP-N,N'-diacetyllegionaminate + Diphosphate (R10182, EC 2.7.7.82). Catalysed by CMP-N,N'-diacetyllegionaminic acid synthase: BI350_13810.
- N-Acetyl-alpha-D-glucosamine 1-phosphate => UDP-N-acetyl-alpha-D-glucosamine. UTP + N-Acetyl-alpha-D-glucosamine 1-phosphate <=> Diphosphate + UDP-N-acetyl-alpha-D-glucosamine (R00416, EC 2.7.7.23). Catalysed by bifunctional UDP-N-acetylglucosamine pyrophosphorylase / glucosamine-1-phosphate N-acetyltransferase: BI350_00870.

Modules complete in this genome
- UDP-ManNAcA biosynthesis, UDP-GlcNAc => UDP-ManNAcA (M01014)
